Organism: Afipia broomeae ATCC 49717. Proteins placed by automatic annotation (unreviewed entries).

Sub-pathway: pyridoxine 5'-phosphate from D-erythrose 4-phosphate
Step 4 of 5: 4-hydroxythreonine-4-phosphate dehydrogenase (EC 1.1.1.262). Genes: pdxA (HMPREF9695_01569, K8PMK5)
  4-(phosphooxy)-L-threonine + NAD(+) = 3-amino-2-oxopropyl phosphate + CO2 + NADH [RHEA:32275]
Step 5 of 5: pyridoxine 5'-phosphate synthase (EC 2.6.99.2). Genes: pdxJ (HMPREF9695_02165, K8PFI9)
  3-amino-2-oxopropyl phosphate + 1-deoxy-D-xylulose 5-phosphate = pyridoxine 5'-phosphate + phosphate + 2 H2O + H(+) [RHEA:15265]

Pathway: pyridoxine 5'-phosphate biosynthesis (cofactor biosynthesis) in Afipia broomeae ATCC 49717.
